A KEGG organism pathway
Organism: Mycolicibacterium smegmatis MC2 155 (Prokaryotes > Bacteria > Actinomycetota > Mycolicibacterium)
Genes are placed on KEGG's reference pathway by orthology. The organism may not use every step.

[Genes]
  MSMEG_0265
  xth (MSMEG_0829): exodeoxyribonuclease III [K01142; EC 3.1.11.2]
  MSMEG_1383
  xth (MSMEG_1656): exodeoxyribonuclease III [K01142; EC 3.1.11.2]
  MSMEG_1756
  ligA (MSMEG_2362): DNA ligase, NAD-dependent [K01972; EC 6.5.1.2]
  ung (MSMEG_2399): uracil-DNA glycosylase [K03648; EC 3.2.2.27]
  MSMEG_2419
  MSMEG_3759
  MSMEG_3839
  MSMEG_4683
  MSMEG_4925
  MSMEG_5031
  tag (MSMEG_5082): DNA-3-methyladenine glycosylase I [K01246; EC 3.2.2.20]
  MSMEG_5545
  MSMEG_6083
  nth (MSMEG_6187): endonuclease III [K10773; EC 3.2.2.-, 4.2.99.18]

The pathway described above: Base excision repair - Mycolicibacterium smegmatis MC2 155
KEGG pathway msm03410
Class: Genetic Information Processing > Replication and repair
